# Selenocompound metabolism - Venturia canescens
KEGG pathway vcan00450
Organism: Venturia canescens (Eukaryotes > Animals > Insects > Hymenoptera)
The steps and any description are KEGG's general ones. This genome's genes are matched to them by orthology.
Class: Metabolism > Metabolism of other amino acids

[Reactions]
Hydrogen selenide => Selenophosphoric acid. ATP + Hydrogen selenide + H2O <=> AMP + Selenophosphoric acid + Orthophosphate (R03595, EC 2.7.9.3). Catalysed by selenide, water dikinase: 122415341, Sps1 (122416193).
O-Phosphoseryl-tRNA(Sec) + Selenophosphoric acid => L-Selenocysteinyl-tRNA(Sec). O-Phosphoseryl-tRNA(Sec) + Selenophosphoric acid + H2O <=> L-Selenocysteinyl-tRNA(Sec) + 2 Orthophosphate (R08224, EC 2.9.1.2). Catalysed by O-phospho-L-seryl-tRNASec:L-selenocysteinyl-tRNA synthase: SecS (122406971).
Selenate => Adenylyl selenate. ATP + Selenate <=> Diphosphate + Adenylyl selenate (R04929, EC 2.7.7.4). Catalysed by 3'-phosphoadenosine 5'-phosphosulfate synthase: 122411904, Papss (122412734).
Se-Methyl-L-selenocysteine => Methaneselenol. Se-Methyl-L-selenocysteine + H2O <=> Pyruvate + Ammonia + Methaneselenol (R09366, EC 4.4.1.1, 4.4.1.13). Catalysed by kynurenine---oxoglutarate transaminase / cysteine-S-conjugate beta-lyase / glutamine---phenylpyruvate transaminase: Kyat (122410975); cystathionine gamma-lyase: Cth (122417203).
Se-Methyl-L-selenocysteine => Methylselenopyruvate. Se-Methyl-L-selenocysteine + 4-Methylthio-2-oxobutanoic acid <=> Methylselenopyruvate + L-Methionine (R09373, EC 2.6.1.-). Catalysed by kynurenine---oxoglutarate transaminase / cysteine-S-conjugate beta-lyase / glutamine---phenylpyruvate transaminase: Kyat.
L-Selenocystathionine => Selenohomocysteine. L-Selenocystathionine + H2O <=> Selenohomocysteine + Ammonia + Pyruvate (R04941, EC 4.4.1.13). Catalysed by kynurenine---oxoglutarate transaminase / cysteine-S-conjugate beta-lyase / glutamine---phenylpyruvate transaminase: Kyat.
L-Selenomethionine => Methaneselenol. L-Selenomethionine + H2O <=> Methaneselenol + Ammonia + 2-Oxobutanoate (R04770, EC 4.4.1.1). Catalysed by cystathionine gamma-lyase: Cth.
L-Selenomethionine => Selenomethionyl-tRNA(Met). ATP + L-Selenomethionine + tRNA(Met) <=> AMP + Diphosphate + Selenomethionyl-tRNA(Met) (R04773, EC 6.1.1.10). Catalysed by methionyl-tRNA synthetase: MetRS-m (122411116), MetRS (122411976).
Selenite => Hydrogen selenide. Hydrogen selenide + 3 NADP+ + 3 H2O <=> Selenite + 3 NADPH + 5 H+ (R03596, EC 1.8.1.9). Catalysed by thioredoxin reductase (NADPH): Trxr1 (122414554).
Methylselenic acid => Methaneselenol. 2 NADPH + 2 H+ + Methylselenic acid <=> 2 NADP+ + 2 H2O + Methaneselenol (R09372, EC 1.8.1.9). Catalysed by thioredoxin reductase (NADPH): Trxr1.
